# Benzoate degradation - Psychroserpens sp. NJDZ02
KEGG pathway psyn00362
Organism: Psychroserpens sp. NJDZ02 (Prokaryotes > Bacteria > Bacteroidota > Psychroserpens)
Genes are placed on KEGG's reference pathway by orthology. The organism may not use every step.
Class: Metabolism > Xenobiotics biodegradation and metabolism

## Reactions
- 2-Hydroxymuconate semialdehyde => 2-Hydroxymuconate. 2-Hydroxymuconate semialdehyde + NAD+ + H2O <=> 2-Hydroxymuconate + NADH + H+ (R02762, EC 1.2.1.85). Catalysed by aminomuconate-semialdehyde/2-hydroxymuconate-6-semialdehyde dehydrogenase: E9099_03025.
- 3-Oxoadipyl-CoA => Succinyl-CoA + Acetyl-CoA. Succinyl-CoA + Acetyl-CoA <=> CoA + 3-Oxoadipyl-CoA (R00829, EC 2.3.1.16). Catalysed by acetyl-CoA acyltransferase: E9099_12495.
- 3-Hydroxypimeloyl-CoA => 3-Oxopimeloyl-CoA. 3-Hydroxypimeloyl-CoA + NAD+ <=> 3-Oxopimeloyl-CoA + NADH + H+ (R05305, EC 1.1.1.35). Catalysed by 3-hydroxyacyl-CoA dehydrogenase: E9099_12500.
- 3-Oxopimeloyl-CoA => Glutaryl-CoA. 3-Oxopimeloyl-CoA + CoA <=> Glutaryl-CoA + Acetyl-CoA (R05586, EC 2.3.1.16). Catalysed by acetyl-CoA acyltransferase: E9099_12495.
- Glutaryl-CoA => Crotonoyl-CoA. Glutaryl-CoA + Electron-transferring flavoprotein <=> Crotonoyl-CoA + Reduced electron-transferring flavoprotein + CO2 (R02488, EC 1.3.8.6). Catalysed by glutaryl-CoA dehydrogenase: E9099_08680.
- (S)-3-Hydroxybutanoyl-CoA => Acetoacetyl-CoA. (S)-3-Hydroxybutanoyl-CoA + NADP+ <=> Acetoacetyl-CoA + NADPH + H+ (R01976, EC 1.1.1.157). Catalysed by 3-hydroxybutyryl-CoA dehydrogenase: E9099_18880.
- Acetoacetyl-CoA => Acetyl-CoA. 2 Acetyl-CoA <=> CoA + Acetoacetyl-CoA (R00238, EC 2.3.1.16, 2.3.1.9). Catalysed by acetyl-CoA C-acetyltransferase: E9099_17620; acetyl-CoA acyltransferase: E9099_12495.
